Organism: Deinococcus arcticus. Proteins placed by automatic annotation (unreviewed entries).

Sub-pathway: isocitrate from oxaloacetate
Step 1 of 2: citrate synthase (unknown stereospecificity) (EC 2.3.3.16); citrate (Si)-synthase (EC 2.3.3.1). Genes: C8263_18540 (A0A2T3W3E1)
  oxaloacetate + acetyl-CoA + H2O = citrate + CoA + H(+) [RHEA:16845]
Step 2 of 2: aconitate hydratase (EC 4.2.1.3); 2-methylisocitrate dehydratase (EC 4.2.1.99). Genes: acnA (C8263_14925, A0A2T3W5G1)
  citrate = D-threo-isocitrate [RHEA:10336]
  (2S,3R)-3-hydroxybutane-1,2,3-tricarboxylate = 2-methyl-cis-aconitate + H2O [RHEA:17941]

Sub-pathway: succinate from succinyl-CoA (ligase route)
Step 1 of 1: succinate--CoA ligase (ADP-forming) (EC 6.2.1.5); succinate--CoA ligase (GDP-forming) (EC 6.2.1.4). Genes: sucC (C8263_01990, A0A2T3WD21), sucD (C8263_01985, A0A2T3WDC6)
  succinate + ATP + CoA = succinyl-CoA + ADP + phosphate [RHEA:17661]
  GTP + succinate + CoA = succinyl-CoA + GDP + phosphate [RHEA:22120]

Sub-pathway: fumarate from succinate (eukaryal route)
Step 1 of 1: succinate dehydrogenase (EC 1.3.5.1). Genes: C8263_00165 (A0A2T3WC63)
  a quinone + succinate = fumarate + a quinol [RHEA:40523]

Sub-pathway: (S)-malate from fumarate
Step 1 of 1: fumarate hydratase (EC 4.2.1.2). Genes: fumC (C8263_11930, A0A2T3W6L5)
  (S)-malate = fumarate + H2O [RHEA:12460]

Not placed at a step:
Other members. Genes: C8263_17545 (A0A2T3W3M8)

Pathway: tricarboxylic acid cycle (carbohydrate metabolism) in Deinococcus arcticus.
